EMBL GEMs Helicobacter cetorum MIT 99 5656: Transport, extracellular
Organism: Helicobacter cetorum MIT 99 5656
33 reactions and 18 genes.
The model file names no subsystems; reactions are grouped by the subsystem or pathway that their identifiers have in BiGG, VMH, KEGG or MetaCyc, so a group may be only a fragment of its pathway.

1. 4 aminobutyrate reversible transport in via proton symport (ABUTt2r)
   4-Aminobutanoate [extracellular space] + H+ [extracellular space] <-> 4-Aminobutanoate [cytosol] + H+ [cytosol]

2. Acetaldehyde reversible transport (ACALDt)
   Acetaldehyde [extracellular space] <-> Acetaldehyde [cytosol]
   Genes: none (spontaneous)

3. 2 oxoglutarate reversible transport via symport (AKGt2r)
   2-Oxoglutarate [extracellular space] + H+ [extracellular space] <-> 2-Oxoglutarate [cytosol] + H+ [cytosol]
   Genes: WP_014659779.1

4. L alanine reversible transport via proton symport (ALAt2r)
   L-Alanine [extracellular space] + H+ [extracellular space] <-> L-Alanine [cytosol] + H+ [cytosol]
   Genes: WP_014658944.1

5. Alanine-Sodium symporter (ALAt4)
   L-Alanine [extracellular space] + Sodium [extracellular space] -> L-Alanine [cytosol] + Sodium [cytosol]
   Genes: WP_014658944.1

6. L arganine reversible transport via proton symport (ARGt2r)
   L-Arginine [extracellular space] + H+ [extracellular space] -> L-Arginine [cytosol] + H+ [cytosol]
   Genes: WP_014659701.1

7. Benzoate transport (diffusion) (BZt)
   Benzoate [extracellular space] <-> Benzoate [cytosol]
   Genes: none (spontaneous)

8. CO2 transporter via diffusion (CO2t)
   CO2 [extracellular space] <-> CO2 [cytosol]
   Genes: none (spontaneous)

9. Deoxyadenosine transport in via proton symport (DADNt2)
   Deoxyadenosine [extracellular space] + H+ [extracellular space] -> Deoxyadenosine [cytosol] + H+ [cytosol]
   Genes: WP_014659086.1

10. Deoxycytidine transport in via proton symport (DCYTt2)
   Deoxycytidine [extracellular space] + H+ [extracellular space] -> Deoxycytidine [cytosol] + H+ [cytosol]
   Genes: WP_014659086.1

11. Deoxyuridine transport in via proton symport (DURIt2)
   Deoxyuridine [extracellular space] + H+ [extracellular space] -> Deoxyuridine [cytosol] + H+ [cytosol]
   Genes: WP_014659086.1

12. D-glucose transport in via proton symport (GLCt2)
   D-Glucose [extracellular space] + H+ [extracellular space] -> D-Glucose [cytosol] + H+ [cytosol]
   Genes: WP_014660148.1

13. Glycine reversible transport via proton symport (GLYt2r)
   Glycine [extracellular space] + H+ [extracellular space] <-> Glycine [cytosol] + H+ [cytosol]
   Genes: WP_014658944.1

14. Glutathione transport (GTHRDt2)
   Reduced glutathione [extracellular space] -> Reduced glutathione [cytosol]

15. H2O transport via diffusion (H2Ot)
   H2O [extracellular space] <-> H2O [cytosol]
   Genes: none (spontaneous)

16. H2St
   Hydrogen sulfide [extracellular space] <-> Hydrogen sulfide [cytosol]
   Genes: none (spontaneous)

17. Potassium reversible transport  via proton symport (Kt2r)
   H+ [extracellular space] + Potassium [extracellular space] -> H+ [cytosol] + Potassium [cytosol]
   Genes: WP_014659685.1

18. L lactate reversible transport via proton symport (L_LACt2r)
   H+ [extracellular space] + L-Lactate [extracellular space] <-> H+ [cytosol] + L-Lactate [cytosol]
   Genes: WP_014659174.1 and WP_014659175.1

19. Sodium proton antiporter  HNA is 11 (NAt3_1)
   Sodium [cytosol] + H+ [extracellular space] -> H+ [cytosol] + Sodium [extracellular space]
   Genes: WP_014659089.1 or WP_014659302.1

20. Sodium proton antiporter (H:NA is 1.5) (NAt3_15)
   2 Sodium [cytosol] + 3 H+ [extracellular space] -> 3 H+ [cytosol] + 2 Sodium [extracellular space]
   Genes: WP_014659855.1

21. Ammonia reversible transport (NH4t)
   Ammonium [extracellular space] <-> Ammonium [cytosol]
   Genes: none (spontaneous)

22. Nmntp (NMNTP)
   H+ [extracellular space] + NMN [extracellular space] -> H+ [cytosol] + NMN [cytosol]
   Genes: WP_014658661.1

23. O2 transport  diffusion (O2t)
   O2 [extracellular space] <-> O2 [cytosol]
   Genes: none (spontaneous)

24. Orntithine reversible transport in via proton symport (ORNt2r)
   H+ [extracellular space] + Ornithine [extracellular space] -> H+ [cytosol] + Ornithine [cytosol]
   Genes: WP_014659701.1

25. Phosphate reversible transport via symport (PIt2r)
   H+ [extracellular space] + Phosphate [extracellular space] <-> H+ [cytosol] + Phosphate [cytosol]
   Genes: WP_014659400.1

26. Na+/Proline-L symporter (PROt4)
   Sodium [extracellular space] + L-Proline [extracellular space] -> Sodium [cytosol] + L-Proline [cytosol]
   Genes: WP_014659252.1

27. Spermidine transport out via proton antiport (SPMDt3)
   Spermidine [cytosol] + H+ [extracellular space] -> H+ [cytosol] + Spermidine [extracellular space]
   Genes: WP_014659087.1

28. Thiamine transport in via proton symport (THMt2)
   H+ [extracellular space] + Thiamin [extracellular space] -> H+ [cytosol] + Thiamin [cytosol]

29. Uracil transport via facilated diffusion (URAt)
   Uracil [extracellular space] <-> Uracil [cytosol]

30. Urea transport via facilitate diffusion (UREAt)
   Urea [extracellular space] <-> Urea [cytosol]
   Genes: WP_014659243.1

31. Uridine transport in via proton symport (URIt2)
   H+ [extracellular space] + Uridine [extracellular space] -> H+ [cytosol] + Uridine [cytosol]
   Genes: WP_014659086.1

32. Citrate transport via succinate antiport (CITt7)
   Succinate [cytosol] + Citrate [extracellular space] -> Citrate [cytosol] + Succinate [extracellular space]
   Genes: WP_014659171.1

33. Succinate transport via proton symport (SUCCt2r)
   H+ [extracellular space] + Succinate [extracellular space] <-> H+ [cytosol] + Succinate [cytosol]
   Genes: WP_014658781.1